Butanoate metabolism - Mesorhizobium jarvisii
KEGG pathway mjr00650
Organism: Mesorhizobium jarvisii (Prokaryotes > Bacteria > Alphaproteobacteria > Mesorhizobium)
Derived from the reference map by orthology, which does not show that the pathway is active here.
Class: Metabolism > Carbohydrate metabolism

GABA (gamma-Aminobutyrate) shunt (module M00027, partly present)
Step 1: L-Glutamate => 4-Aminobutanoate. Reaction R00261. No gene is listed for this step.
Step 2: 4-Aminobutanoate <=> Succinate semialdehyde. 4-Aminobutanoate + 2-Oxoglutarate <=> Succinate semialdehyde + L-Glutamate (R01648, EC 2.6.1.19). Catalysed by 4-aminobutyrate aminotransferase: EB229_00220. Alternatively: 4-Aminobutanoate + Pyruvate <=> Succinate semialdehyde + L-Alanine (R10178, EC 2.6.1.96). Catalysed by 4-aminobutyrate---pyruvate transaminase: EB229_13695.
Step 3: Succinate semialdehyde => Succinate. Succinate semialdehyde + NAD+ + H2O <=> Succinate + NADH + H+ (R00713, EC 1.2.1.16). Catalysed by succinate-semialdehyde dehydrogenase / glutarate-semialdehyde dehydrogenase: EB229_13415, EB229_13760, EB229_20235, EB229_32300, EB229_32410, EB229_33885. Alternatively: Succinate semialdehyde + NADP+ + H2O <=> Succinate + NADPH + H+ (R00714, EC 1.2.1.16, 1.2.1.79). Catalysed by succinate-semialdehyde dehydrogenase / glutarate-semialdehyde dehydrogenase: EB229_13415, EB229_13760, EB229_20235, EB229_32300, EB229_32410, EB229_33885.

Ketone body biosynthesis, acetyl-CoA => acetoacetate/3-hydroxybutyrate/acetone (module M00088, partly present)
Step 1: Acetyl-CoA <=> Acetoacetyl-CoA. 2 Acetyl-CoA <=> CoA + Acetoacetyl-CoA (R00238, EC 2.3.1.9). Catalysed by acetyl-CoA C-acetyltransferase: EB229_06790, EB229_28210, EB229_31165, EB229_34240.
Step 2: Acetoacetyl-CoA + Acetyl-CoA => (S)-3-Hydroxy-3-methylglutaryl-CoA. Reaction R01978. No gene is listed for this step.
Step 3: (S)-3-Hydroxy-3-methylglutaryl-CoA => Acetoacetate + Acetyl-CoA. Reaction R01360. No gene is listed for this step.
Step 4: Acetoacetate <=> (R)-3-Hydroxybutanoate. (R)-3-Hydroxybutanoate + NAD+ <=> Acetoacetate + NADH + H+ (R01361, EC 1.1.1.30). Catalysed by 3-hydroxybutyrate dehydrogenase: EB229_07640, EB229_12710.
Step 5: From the product of step 3: Acetoacetate => Acetone. Acetoacetate <=> Acetone + CO2 (R01366, EC 4.1.1.4). Catalysed by acetoacetate decarboxylase: EB229_07635, EB229_33140.

Further reactions
* Acetoacetate => Acetoacetyl-CoA. ATP + Acetoacetate + CoA <=> AMP + Diphosphate + Acetoacetyl-CoA (R01357, EC 6.2.1.16). Catalysed by acetoacetyl-CoA synthetase: EB229_13070, EB229_31160.
* Methyl acetate => Methanol. Methyl acetate + H2O <=> Acetate + Methanol (R10705, EC 3.1.1.114). Catalysed by methyl acetate hydrolase: EB229_26975.
* Succinate <=> Fumarate. Quinone + Succinate <=> Hydroquinone + Fumarate (R02164, EC 1.3.5.1). Catalysed by succinate dehydrogenase flavoprotein subunit: EB229_05340; succinate dehydrogenase iron-sulfur subunit: EB229_05350; succinate dehydrogenase cytochrome b subunit: sdhC (EB229_05330); succinate dehydrogenase membrane anchor subunit: sdhD (EB229_05335).
* (R)-Malate <=> Pyruvate. (R)-Malate + NAD+ <=> Pyruvate + CO2 + NADH + H+ (R00215, EC 1.1.1.83). Catalysed by tartrate dehydrogenase/decarboxylase / D-malate dehydrogenase: EB229_13420.
* Pyruvate => (S)-2-Acetolactate. (S)-2-Acetolactate + CO2 <=> 2 Pyruvate (R00226, EC 2.2.1.6). Catalysed by acetolactate synthase I/II/III large subunit: EB229_01520, EB229_07935, EB229_18465, EB229_19200, EB229_30405; acetolactate synthase I/III small subunit: ilvN (EB229_19205).
* (R)-Acetoin <=> (R,R)-Butane-2,3-diol. (R,R)-Butane-2,3-diol + NAD+ <=> (R)-Acetoin + NADH + H+ (R02946, EC 1.1.1.4). Catalysed by meso-butanediol dehydrogenase / (S,S)-butanediol dehydrogenase / diacetyl reductase: EB229_31095.
* Diacetyl => (R)-Acetoin. (R)-Acetoin + NAD+ <=> Diacetyl + NADH + H+ (R02855, EC 1.1.1.303). Catalysed by meso-butanediol dehydrogenase / (S,S)-butanediol dehydrogenase / diacetyl reductase: EB229_31095.
* Diacetyl => (S)-Acetoin. Diacetyl + NADH + H+ <=> (S)-Acetoin + NAD+ (R09078, EC 1.1.1.304). Catalysed by meso-butanediol dehydrogenase / (S,S)-butanediol dehydrogenase / diacetyl reductase: EB229_31095.
* (S)-Acetoin <=> (S,S)-Butane-2,3-diol. (S,S)-Butane-2,3-diol + NAD+ <=> (S)-Acetoin + NADH + H+ (R03707, EC 1.1.1.76). Catalysed by meso-butanediol dehydrogenase / (S,S)-butanediol dehydrogenase / diacetyl reductase: EB229_31095.
* Crotonoyl-CoA <=> (S)-3-Hydroxybutanoyl-CoA. (S)-3-Hydroxybutanoyl-CoA <=> Crotonoyl-CoA + H2O (R03026, EC 4.2.1.150, 4.2.1.17). Catalysed by enoyl-CoA hydratase: EB229_34405; short-chain-enoyl-CoA hydratase: EB229_09820, EB229_26775; 3-hydroxyacyl-CoA dehydrogenase / enoyl-CoA hydratase / 3-hydroxybutyryl-CoA epimerase: EB229_34235.
* (S)-3-Hydroxybutanoyl-CoA <=> Acetoacetyl-CoA. (S)-3-Hydroxybutanoyl-CoA + NAD+ <=> Acetoacetyl-CoA + NADH + H+ (R01975, EC 1.1.1.35). Catalysed by 3-hydroxyacyl-CoA dehydrogenase / enoyl-CoA hydratase / 3-hydroxybutyryl-CoA epimerase: EB229_34235; 3-hydroxyacyl-CoA dehydrogenase: EB229_05595.
* (S)-3-Hydroxybutanoyl-CoA <=> Acetoacetyl-CoA. (S)-3-Hydroxybutanoyl-CoA + NADP+ <=> Acetoacetyl-CoA + NADPH + H+ (R01976, EC 1.1.1.157). Catalysed by 3-hydroxybutyryl-CoA dehydrogenase: EB229_08235, EB229_13555.
* (S)-3-Hydroxybutanoyl-CoA <=> (R)-3-Hydroxybutanoyl-CoA (R03276, EC 5.1.2.3). Catalysed by 3-hydroxyacyl-CoA dehydrogenase / enoyl-CoA hydratase / 3-hydroxybutyryl-CoA epimerase: EB229_34235.
* (R)-3-Hydroxybutanoyl-CoA <=> Acetoacetyl-CoA. (R)-3-Hydroxybutanoyl-CoA + NADP+ <=> Acetoacetyl-CoA + NADPH + H+ (R01977, EC 1.1.1.36). Catalysed by acetoacetyl-CoA reductase: phbB (EB229_06785).
* (R)-3-Hydroxybutanoyl-CoA <=> Poly-beta-hydroxybutyrate. n (R)-3-Hydroxybutanoyl-CoA <=> Poly-beta-hydroxybutyrate + n CoA (R04254, EC 2.3.1.304). Catalysed by poly[(R)-3-hydroxyalkanoate] polymerase subunit PhaC: phaC (EB229_21015).
* Poly-beta-hydroxybutyrate <=> (R)-3-((R)-3-Hydroxybutanoyloxy)butanoate. Poly-beta-hydroxybutyrate + H2O <=> Poly[(R)-3-hydroxybutanoate]x + (R)-3-((R)-3-Hydroxybutanoyloxy)butanoate (R05118, EC 3.1.1.75). Catalysed by poly(3-hydroxybutyrate) depolymerase: phaZ (EB229_04165).
* Maleic acid <=> Fumarate (R01087, EC 5.2.1.1). Catalysed by maleate isomerase: eutA (EB229_30525), eutA (EB229_32005).
* 2-Hydroxyglutarate <=> 2-Hydroxyglutaryl-CoA. Acetyl-CoA + 2-Hydroxyglutarate <=> Acetate + 2-Hydroxyglutaryl-CoA (R04000, EC 2.8.3.12). Catalysed by glutaconate CoA-transferase, subunit A: EB229_05675; glutaconate CoA-transferase, subunit B: EB229_05680.
* meso-2,3-Butanediol <=> (R)-Acetoin. meso-2,3-Butanediol + NAD+ <=> (R)-Acetoin + NADH + H+ (R10505, EC 1.1.1.-). Catalysed by meso-butanediol dehydrogenase / (S,S)-butanediol dehydrogenase / diacetyl reductase: EB229_31095.
